Solute transport > carrier-mediated transport > glycerate:glycolate transporter (PLGG1)
Carica papaya, MapMan bin assignment (PLAZA 5.0)

Identifier: 24.2.18
Parent bin: Solute transport > carrier-mediated transport

Genes assigned to this bin (1):
- Cpa.g.sc757.1
